Target: Marchf8
Organism: Rattus norvegicus (translated from human by orthology)
Identifier: A0A0U1RS36

Regulation collected from pathway and interaction resources:
1. Signalling regulators without a cited paper, each activates Marchf8: Ppargc1b, Ptpa [KEGG]
2. Binding partners, no direction known: Acacb [KEGG]; Pklr [KEGG]; Ube2h [BioGRID, HINT; PMID 14722266, 30759391]